L-phenylalanine degradation in Ardeotis kori

Class: Amino-acid degradation. Proteins placed by automatic annotation (unreviewed entries).

Sub-pathway: acetoacetate and fumarate from L-phenylalanine
Step 1 of 6: phenylalanine 4-monooxygenase (EC 1.14.16.1). Genes: Pah (ARDKOR_R13297, A0A7K8KSS0)
  (6R)-L-erythro-5,6,7,8-tetrahydrobiopterin + L-phenylalanine + O2 = (4aS,6R)-4a-hydroxy-L-erythro-5,6,7,8-tetrahydrobiopterin + L-tyrosine [RHEA:20273]
Step 2 of 6: tyrosine transaminase (EC 2.6.1.5); aromatic-amino-acid transaminase (EC 2.6.1.57). Genes: Tat (ARDKOR_R10723, A0A7K8LCR9)
  L-tyrosine + 2-oxoglutarate = 3-(4-hydroxyphenyl)pyruvate + L-glutamate [RHEA:15093]
Step 4 of 6: homogentisate 1,2-dioxygenase (EC 1.13.11.5). Genes: Hgd (ARDKOR_R10515, A0A7K8KVT4)
  homogentisate + O2 = 4-maleylacetoacetate + H(+) [RHEA:15449]
Step 5 of 6: maleylacetoacetate isomerase (EC 5.2.1.2); glutathione transferase (EC 2.5.1.18). Genes: Gstz1 (ARDKOR_R08306, A0A7K8L746)
  4-maleylacetoacetate = 4-fumarylacetoacetate [RHEA:14817]
  RX + glutathione = an S-substituted glutathione + a halide anion + H(+) [RHEA:16437]
Step 6 of 6: fumarylacetoacetase (EC 3.7.1.2). Genes: Fah (ARDKOR_R05983, A0A7K8KPI7)
  4-fumarylacetoacetate + H2O = acetoacetate + fumarate + H(+) [RHEA:10244]
